Organism: Rhagologus leucostigma. Proteins placed by automatic annotation (unreviewed entries).

Member: NAD(P)H oxidase (H2O2-forming) (EC 1.6.3.1). Genes: Duox2 (RHALEU_R07078, A0A7K8CAJ4)
  NADH + O2 + H(+) = H2O2 + NAD(+) [RHEA:11264]
  NADPH + O2 + H(+) = H2O2 + NADP(+) [RHEA:11260]

Pathway: thyroid hormone biosynthesis (hormone biosynthesis) in Rhagologus leucostigma.
